Purine and Pyrimidine Biosynthesis in Zymomonas mobilis subsp mobilis ATCC 10988
Subsystem of EMBL GEMs Zymomonas mobilis subsp mobilis ATCC 10988, a genome-scale metabolic model of Zymomonas mobilis subsp mobilis ATCC 10988. It holds 20 reactions and 19 genes.
The model file names no subsystems; reactions are grouped by the subsystem or pathway that their identifiers have in BiGG, VMH, KEGG or MetaCyc, so a group may be only a fragment of its pathway.

1. Adenylosuccinate synthase (ADSS), EC 6.3.4.4
   L-Aspartate + GTP + IMP -> N6-(1,2-Dicarboxyethyl)-AMP + GDP + 2 H+ + Phosphate  (cytosol)
   Genes: WP_014501071.1

2. Adenylsuccinate lyase (ADSL1r), EC 4.3.2.2
   N6-(1,2-Dicarboxyethyl)-AMP <-> AMP + Fumarate  (cytosol)
   Genes: WP_014500619.1

3. Adenylosuccinate lyase (ADSL2r), EC 4.3.2.2
   (S)-2-[5-Amino-1-(5-phospho-D-ribosyl)imidazole-4-carboxamido]succinate <-> 5-Amino-1-(5-Phospho-D-ribosyl)imidazole-4-carboxamide + Fumarate  (cytosol)
   Genes: WP_014500619.1

4. Phosphoribosylaminoimidazolecarboxamide formyltransferase (AICART), EC 2.1.2.3
   10-Formyltetrahydrofolate + 5-Amino-1-(5-Phospho-D-ribosyl)imidazole-4-carboxamide <-> 5-Formamido-1-(5-phospho-D-ribosyl)imidazole-4-carboxamide + 5,6,7,8-Tetrahydrofolate  (cytosol)
   Genes: WP_012817529.1

5. IMP cyclohydrolase (IMPC), EC 3.5.4.10
   H2O + IMP <-> 5-Formamido-1-(5-phospho-D-ribosyl)imidazole-4-carboxamide  (cytosol)
   Genes: WP_012817529.1

6. Phosphoribosylglycinamide formyltransferase (GARFT), EC 2.1.2.2
   10-Formyltetrahydrofolate + N1-(5-Phospho-D-ribosyl)glycinamide <-> N2-Formyl-N1-(5-phospho-D-ribosyl)glycinamide + H+ + 5,6,7,8-Tetrahydrofolate  (cytosol)
   Genes: WP_014500593.1

7. Phosphoribosylformylglycinamidine synthase (PRFGS), EC 6.3.5.3
   ATP + N2-Formyl-N1-(5-phospho-D-ribosyl)glycinamide + L-Glutamine + H2O -> ADP + 2-(Formamido)-N1-(5-phospho-D-ribosyl)acetamidine + L-Glutamate + H+ + Phosphate  (cytosol)
   Genes: WP_014500537.1

8. Phosphoribosylaminoimidazole synthase (PRAIS), EC 6.3.3.1
   ATP + 2-(Formamido)-N1-(5-phospho-D-ribosyl)acetamidine -> ADP + 5-amino-1-(5-phospho-D-ribosyl)imidazole + 2 H+ + Phosphate  (cytosol)
   Genes: WP_014500592.1

9. Aspartate carbamoyltransferase (ASPCT), EC 2.1.3.2
   L-Aspartate + Carbamoyl phosphate -> N-Carbamoyl-L-aspartate + H+ + Phosphate  (cytosol)
   Genes: WP_014500555.1

10. Dihydroorotase (DHORTS), EC 3.5.2.3
   (S)-Dihydroorotate + H2O <-> N-Carbamoyl-L-aspartate + H+  (cytosol)
   Genes: WP_014500554.1 or WP_014501069.1

11. CTP synthase (glutamine) (CTPS2), EC 6.3.4.2
   ATP + L-Glutamine + H2O + UTP -> ADP + CTP + L-Glutamate + 2 H+ + Phosphate  (cytosol)
   Genes: WP_011240370.1

12. Dihydoorotic acid dehydrogenase  irreversible (DHORDi), EC 1.3.99.11
   (S)-Dihydroorotate + O2 -> Hydrogen peroxide + Orotate  (cytosol)
   Genes: WP_014500672.1

13. Orotate phosphoribosyltransferase (ORPT), EC 2.4.2.10
   Orotidine 5'-phosphate + Diphosphate <-> Orotate + 5-Phospho-alpha-D-ribose 1-diphosphate  (cytosol)
   Genes: WP_011241454.1

14. Glutamine phosphoribosyldiphosphate amidotransferase (GLUPRT), EC 2.4.2.14
   L-Glutamine + H2O + 5-Phospho-alpha-D-ribose 1-diphosphate -> L-Glutamate + Diphosphate + 5-Phospho-beta-D-ribosylamine  (cytosol)
   Genes: WP_014501143.1

15. Phosphoribosylglycinamide synthase (PRAGSr), EC 6.3.4.13
   ATP + Glycine + 5-Phospho-beta-D-ribosylamine <-> ADP + N1-(5-Phospho-D-ribosyl)glycinamide + H+ + Phosphate  (cytosol)
   Genes: WP_014500592.1 or WP_014500746.1

16. IMP dehydrogenase (IMPD), EC 1.1.1.205
   H2O + IMP + Nicotinamide adenine dinucleotide -> H+ + Nicotinamide adenine dinucleotide - reduced + Xanthosine 5'-phosphate  (cytosol)
   Genes: WP_011241122.1

17. GMP synthase (GMPS), EC 6.3.5.2
   ATP + Ammonium + Xanthosine 5'-phosphate -> AMP + GMP + 2 H+ + Diphosphate  (cytosol)
   Genes: WP_014500318.1 or WP_014500981.1

18. GMP synthase (GMPS2), EC 6.3.5.2
   ATP + L-Glutamine + H2O + Xanthosine 5'-phosphate -> AMP + L-Glutamate + GMP + 2 H+ + Diphosphate  (cytosol)
   Genes: WP_014500318.1 or WP_014500981.1

19. Orotidine-5'-phosphate decarboxylase (OMPDC), EC 4.1.1.23
   H+ + Orotidine 5'-phosphate -> CO2 + UMP  (cytosol)
   Genes: WP_012817246.1

20. Phosphoribosylaminoimidazolesuccinocarboxamide synthase (PRASCSi), EC 6.3.2.6
   5-amino-1-(5-phospho-D-ribosyl)imidazole-4-carboxylate + L-Aspartate + ATP -> (S)-2-[5-Amino-1-(5-phospho-D-ribosyl)imidazole-4-carboxamido]succinate + ADP + H+ + Phosphate  (cytosol)
   Genes: WP_011240892.1